CMP-3-deoxy-D-manno-octulosonate biosynthesis in Oryzisolibacter propanilivorax

Class: Nucleotide-sugar biosynthesis. Proteins placed by automatic annotation (unreviewed entries).

Sub-pathway: CMP-3-deoxy-D-manno-octulosonate from 3-deoxy-D-manno-octulosonate and CTP
Step 1 of 1: 3-deoxy-manno-octulosonate cytidylyltransferase (EC 2.7.7.38). Genes: kdsB (SAMN05428957_105199, A0A1G9SX50)
  3-deoxy-alpha-D-manno-oct-2-ulosonate + CTP = CMP-3-deoxy-beta-D-manno-octulosonate + diphosphate [RHEA:23448]
